# Aminobenzoate degradation - Streptomyces parvus
KEGG pathway spaz00627
Organism: Streptomyces parvus (Prokaryotes > Bacteria > Actinomycetota > Streptomyces)
The steps and any description are KEGG's general ones. This genome's genes are matched to them by orthology.
Only part of this genome's gene assignments is listed here.
Class: Metabolism > Xenobiotics biodegradation and metabolism

[Reactions]
* Benzamide => Benzoate. Benzamide + H2O <=> Benzoate + Ammonia (R05590, EC 3.5.1.4). Catalysed by amidase: ABXI76_04910.
